A KEGG organism pathway
Organism: Flavobacterium enshiense (Prokaryotes > Bacteria > Bacteroidota > Flavobacterium)
Genes are placed on KEGG's reference pathway by orthology. The organism may not use every step.

[Reactions]
* L-Tyrosine <=> 3-(4-Hydroxyphenyl)pyruvate. L-Tyrosine + 2-Oxoglutarate <=> 3-(4-Hydroxyphenyl)pyruvate + L-Glutamate (R00734, EC 2.6.1.1, 2.6.1.9). Catalysed by aspartate aminotransferase: LZF87_01215, LZF87_08040; histidinol-phosphate aminotransferase: hisC (LZF87_10570).

The pathway described above: Novobiocin biosynthesis - Flavobacterium enshiense
KEGG pathway feh00401
Class: Metabolism > Biosynthesis of other secondary metabolites
